Gibberellin biosynthesis I (non C-3, non C-13 hydroxylation)

Organism: Rosa chinensis
Source: Plant Reactome R-RCH-1119625; GO: gibberellin biosynthetic process (GO:0009686)

Inferred computationally, by protein orthology, from the curated rice pathway; names of forms and residue numbers follow that pathway's proteins.

Part of: Hormone signaling, transport, and metabolism

Steps in order:

(1) GA12+O2+alpha-ketoglutarate->GA15+CO2+succinate
Reaction: GA12 + O2 + 2OG -> GA15 + CO2 + SUCCA
Takes place in: cytosol
Where:
  GA12 = gibberellin A12
  2OG = 2-oxoglutarate(2-)
  GA15 = gibberellin A15 (diacid form)
  SUCCA = succinate(2-)
Next: step 2

(2) GA15+alpha-ketoglutarate+O2->GA24+succinate+CO2+H2O
Reaction: GA15 + 2OG + O2 -> GA24 + SUCCA + CO2 + H2O
Takes place in: cytosol
Catalysed by: gibberellin 20-oxidase, 2-oxoglutarate-dependent dioxygenase activity (EC 1.14.11)
Where:
  GA24 = gibberellin A24
  gibberellin 20-oxidase = any of Homologues of gibberellin 2-beta-dioxygenase 7 (LOC_OS07G01340.1), LOC112189882
  Homologues of gibberellin 2-beta-dioxygenase 7 (LOC_OS07G01340.1) = any of LOC112201809, LOC112203650
Next: step 4, step 3

(3) GA24+O2+alpha-ketoglutarate->GA9+CO2+succinate
Reaction: GA24 + O2 + 2OG -> GA9 + CO2 + SUCCA
Takes place in: cytosol
Where:
  GA9 = gibberellin A9

(4) GA24+O2+alpha-ketoglutarate->GA25+CO2+succinate
Reaction: GA24 + O2 + 2OG -> GA25 + CO2 + SUCCA
Takes place in: cytosol
Where:
  GA25 = gibberellin A25

Participating genes (3): LOC112189882, LOC112201809, LOC112203650